Supt5h
Organism: Rattus norvegicus (translated from human by orthology)
Evidence: text mining, prediction, high-throughput screens or automatic expansion of pathway diagrams; not curated as such by hand
Identifier: A0A8I5ZR84

Text-mined or predicted regulation:
1. Transcription factors without a cited paper, each regulates transcription of Supt5h: A0A8I5ZMQ8, Egr1, Foxa1, Mitf, Spi1, Tfap2c [PAZAR, DoRothEA confidence D]; A6HJD2, Yy1 [ENCODE-proximal]; A6JCE7, Srebf2 [ReMap, DoRothEA confidence D]; A6JMJ5 [ENCODE-proximal, JASPAR, ReMap, DoRothEA confidence C]; Ets1 [ENCODE-proximal, PAZAR, DoRothEA confidence D]; Kmt2b [ARACNe-GTEx, ReMap, DoRothEA confidence C]; Myc [RegNetwork, TRED, DoRothEA confidence D]